Roseitalea-porphyridii (paromita98/RECONSTRUCTION-OF-GENOME-SCALE-METABOLIC-MODEL): PWY-8187
Organism: Roseitalea porphyridii
9 reactions.

1. L-Ornithine:2-oxo-acid aminotransferase (rxn00467_c0), EC 2.6.1.13
   2-Oxoglutarate + Ornithine <-> L-Glutamate + L-Glutamate5-semialdehyde  (cytosol)

2. L-glutamate 5-semialdehyde dehydratase (spontaneous) (rxn02374_c0)
   L-Glutamate5-semialdehyde -> H2O + H+ + 1-Pyrroline-5-carboxylate  (cytosol)

3. L-Proline:NAD+ 5-oxidoreductase (rxn00929_c0), EC 1.5.1.2
   2 H+ + NADH + 1-Pyrroline-5-carboxylate -> NAD + L-Proline  (cytosol)

4. proline oxidase (rxn13741_c0), EC 1.5.1.2
   L-Proline + Ubiquinone-8 -> H+ + 1-Pyrroline-5-carboxylate + Ubiquinol-8  (cytosol)

5. L-Proline:NADP+ 5-oxidoreductase (rxn00931_c0), EC 1.5.1.2
   2 H+ + NADPH + 1-Pyrroline-5-carboxylate -> NADP + L-Proline  (cytosol)

6. L-ornithine:2-oxoglutarate aminotransferase (rxn00468_c0), EC 2.6.1.13
   2-Oxoglutarate + Ornithine -> H2O + H+ + L-Glutamate + 3,4-Dihydro-2H-Pyrrole-2-carboxylate  (cytosol)

7. Carbamoyl-phosphate:L-ornithine carbamoyltransferase (rxn01019_c0), EC 2.1.3.3
   Carbamoylphosphate + Ornithine -> Phosphate + H+ + Citrulline  (cytosol)

8. trans-4-Hydroxy-L-proline:NAD+ 5-oxidoreductase (rxn02356_c0), EC 1.5.1.2
   NAD + trans-4-Hydroxy-L-proline -> 2 H+ + NADH + 3-Hydroxy-L-1-pyrroline-5-carboxylate  (cytosol)

9. trans-4-Hydroxy-L-proline:NADP+ 5-oxidoreductase (rxn02358_c0), EC 1.5.1.2
   NADP + trans-4-Hydroxy-L-proline -> 2 H+ + NADPH + 3-Hydroxy-L-1-pyrroline-5-carboxylate  (cytosol)